Mycolic acid biosynthesis - Sphingomonas daechungensis
KEGG pathway sdh00074
Organism: Sphingomonas daechungensis (Prokaryotes > Bacteria > Alphaproteobacteria > Sphingomonas)
Derived from the reference map by orthology, which does not show that the pathway is active here.
Only part of this genome's gene assignments is listed here.
Class: Metabolism > Lipid metabolism

## Reactions
* Apo-[acyl-carrier protein] => Acyl-carrier protein. CoA + Apo-[acyl-carrier protein] <=> Adenosine 3',5'-bisphosphate + Acyl-carrier protein (R01625, EC 2.7.8.7). Catalysed by holo-[acyl-carrier protein] synthase: H9L15_05245.
